MapMan bin: Protein biosynthesis > organelle machinery > plastidial ribosome > large ribosomal subunit proteome > component psRPL35
Species: Eucalyptus grandis
Database: MapMan bin assignment (PLAZA 5.0)
Identifier: 17.7.2.1.30
Parent bin: Protein biosynthesis > organelle machinery > plastidial ribosome > large ribosomal subunit proteome

Genes assigned to this bin (2):
- Eucgr.L01548
- LOC104429704 (50S ribosomal protein L35, chloroplastic)
